Ubiquinone and other terpenoid-quinone biosynthesis - Xanthomonas prunicola
KEGG pathway xpr00130
Organism: Xanthomonas prunicola (Prokaryotes > Bacteria > other Gammaproteobacteria > Xanthomonas)
Derived from the reference map by orthology, which does not show that the pathway is active here.
Class: Metabolism > Metabolism of cofactors and vitamins

Ubiquinone biosynthesis, prokaryotes, chorismate (+ polyprenyl-PP) => ubiquinol (module M00117, partly present)
1. Chorismate <=> 4-Hydroxybenzoate. 4-Hydroxybenzoate + Pyruvate <=> Chorismate (R01302, EC 4.1.3.40). Catalysed by chorismate lyase / 3-hydroxybenzoate synthase: MUG10_11600.
2. 4-Hydroxybenzoate + all-trans-Polyprenyl diphosphate => 4-Hydroxy-3-polyprenylbenzoate. all-trans-Polyprenyl diphosphate + 4-Hydroxybenzoate <=> 4-Hydroxy-3-polyprenylbenzoate + Diphosphate (R05000, EC 2.5.1.39). Catalysed by 4-hydroxybenzoate polyprenyltransferase: ubiA (MUG10_08315).
3. 4-Hydroxy-3-polyprenylbenzoate => 2-Polyprenylphenol. Reaction R04985. No gene is listed for this step.
4. 2-Polyprenylphenol => 2-Polyprenyl-6-hydroxyphenol. Reaction R08768. No gene is listed for this step.
5. 2-Polyprenyl-6-hydroxyphenol => 2-Polyprenyl-6-methoxyphenol. 2-Polyprenyl-6-hydroxyphenol + S-Adenosyl-L-methionine <=> 2-Polyprenyl-6-methoxyphenol + S-Adenosyl-L-homocysteine (R08769, EC 2.1.1.222). Catalysed by 2-polyprenyl-6-hydroxyphenyl methylase / 3-demethylubiquinone-9 3-methyltransferase: ubiG (MUG10_19685).
6. 2-Polyprenyl-6-methoxyphenol => 2-Methoxy-6-all-trans-polyprenyl-1,4-benzoquinol. 2-Polyprenyl-6-methoxyphenol + Oxygen <=> 2-Methoxy-6-all-trans-polyprenyl-1,4-benzoquinol + H2O (R12658, EC 1.14.13.-). Catalysed by 2-octaprenyl-6-methoxyphenol hydroxylase: ubiH (MUG10_05715).
7. 2-Methoxy-6-all-trans-polyprenyl-1,4-benzoquinol => 5-Methoxy-2-methyl-3-(all-trans-polyprenyl)benzene-1,4-diol. S-Adenosyl-L-methionine + 2-Methoxy-6-all-trans-polyprenyl-1,4-benzoquinol <=> S-Adenosyl-L-homocysteine + 5-Methoxy-2-methyl-3-(all-trans-polyprenyl)benzene-1,4-diol (R09737, EC 2.1.1.201). Catalysed by demethylmenaquinone methyltransferase / 2-methoxy-6-polyprenyl-1,4-benzoquinol methylase: ubiE (MUG10_06955).
8. 5-Methoxy-2-methyl-3-(all-trans-polyprenyl)benzene-1,4-diol => 3-Demethylubiquinol. 5-Methoxy-2-methyl-3-(all-trans-polyprenyl)benzene-1,4-diol + Reduced acceptor + Oxygen <=> 3-Demethylubiquinol + Acceptor + H2O (R12067, EC 1.14.99.60). Catalysed by 3-demethoxyubiquinol 3-hydroxylase: MUG10_05710; 3-demethoxyubiquinol 3-hydroxylase: coq7 (MUG10_07835).
9. 3-Demethylubiquinol => Ubiquinol. S-Adenosyl-L-methionine + 3-Demethylubiquinol <=> S-Adenosyl-L-homocysteine + Ubiquinol (R12657, EC 2.1.1.64). Catalysed by 2-polyprenyl-6-hydroxyphenyl methylase / 3-demethylubiquinone-9 3-methyltransferase: ubiG.

Further reactions
  1,4-Dihydroxy-2-naphthoyl-CoA => 1,4-Dihydroxy-2-naphthoate. 1,4-Dihydroxy-2-naphthoyl-CoA + H2O <=> 1,4-Dihydroxy-2-naphthoate + CoA (R07262, EC 3.1.2.28). Catalysed by 1,4-dihydroxy-2-naphthoyl-CoA hydrolase: MUG10_09350.
  Demethylmenaquinol => Menaquinol. Demethylmenaquinol + S-Adenosyl-L-methionine <=> Menaquinol + S-Adenosyl-L-homocysteine (R09736, EC 2.1.1.163). Catalysed by demethylmenaquinone methyltransferase / 2-methoxy-6-polyprenyl-1,4-benzoquinol methylase: ubiE.
  Phylloquinone => Phylloquinol. Phylloquinone + NADH + H+ <=> Phylloquinol + NAD+ (R03816, EC 1.6.5.2). Catalysed by NAD(P)H dehydrogenase (quinone): MUG10_13340, wrbA (MUG10_05395); NAD(P)H dehydrogenase (quinone): MUG10_08605.
  Links 2-Polyprenyl-3-methyl-6-methoxy-1,4-benzoquinone and 2-Polyprenyl-3-methyl-5-hydroxy-6-methoxy-1,4-benzoquinone. 2-Polyprenyl-3-methyl-6-methoxy-1,4-benzoquinone + Reduced acceptor + Oxygen <=> 2-Polyprenyl-3-methyl-5-hydroxy-6-methoxy-1,4-benzoquinone + Acceptor + H2O (R08775, EC 1.14.13.-). Catalysed by 3-demethoxyubiquinol 3-hydroxylase: MUG10_05710; 3-demethoxyubiquinol 3-hydroxylase: coq7.
  Menaquinone => Menaquinol. Menaquinone + H+ + NADH <=> Menaquinol + NAD+ (R02964, EC 1.6.5.2). Catalysed by NAD(P)H dehydrogenase (quinone): MUG10_13340, wrbA; NAD(P)H dehydrogenase (quinone): MUG10_08605.
  3-(4-Hydroxyphenyl)pyruvate => Homogentisate. 3-(4-Hydroxyphenyl)pyruvate + Oxygen <=> Homogentisate + CO2 (R02521, EC 1.13.11.27). Catalysed by 4-hydroxyphenylpyruvate dioxygenase: hppD (MUG10_08005).
  2-Polyprenyl-6-methoxyphenol + Oxygen <=> 2-Polyprenyl-6-methoxy-1,4-benzoquinone + H2O (R08773, EC 1.14.13.-). Catalysed by 2-octaprenyl-6-methoxyphenol hydroxylase: ubiH.
  2-Polyprenyl-6-methoxy-1,4-benzoquinone + S-Adenosyl-L-methionine <=> 2-Polyprenyl-3-methyl-6-methoxy-1,4-benzoquinone + S-Adenosyl-L-homocysteine (R08774). Catalysed by demethylmenaquinone methyltransferase / 2-methoxy-6-polyprenyl-1,4-benzoquinol methylase: ubiE.
